A KEGG organism pathway
Organism: Perognathus longimembris pacificus (Pacific pocket mouse) (Eukaryotes > Animals > Mammals > Rodents)
Derived from the reference map by orthology, which does not show that the pathway is active here.

[Interactions and regulation (reference wiring, genes placed by orthology)]
- Sp1 binds Zbtb17.
- Cebpa induces expression of Per2.
- Lyl1 binds Tcf3.
- Spi1 induces expression of Cd14, 125340317 [ITGAM] and Fcgr1a.
- Rxra/Rxrb/Rxrg binds Pparg.
- Sin3a binds Ncor1.
- Nfkbiz binds Nfkb1/Rela.

[Genes]
- Hpgd (125339294): 15-hydroxyprostaglandin dehydrogenase [NAD(+)] [K00069; EC 1.1.1.141]
- Fut8 (125362867): glycoprotein 6-alpha-L-fucosyltransferase [K00717; EC 2.4.1.68]
- 125348533: neutrophil elastase-like [K01327; EC 3.4.21.37]
- Plat (125339317): tissue plasminogen activator [K01343; EC 3.4.21.68]
- Plau (125346476): urokinase plasminogen activator [K01348; EC 3.4.21.73]
- 125345053: granzyme B [K01353; EC 3.4.21.79]
- 125363502: granzyme B [K01353; EC 3.4.21.79]
- 125349681: matrix metalloproteinase-3 (stromelysin 1, progelatinase) [K01394; EC 3.4.24.17]
- Mmp9 (125352398): matrix metalloproteinase-9 (gelatinase B) [K01403; EC 3.4.24.35]
- Wnt16 (125345859): protein Wnt-16 [K01558]
- Bax (125338870): apoptosis regulator BAX [K02159]
- Bcl2a1 (125368250): bcl-2-related protein A1 [K02162]
- Cdk9 (125349355): cyclin-dependent kinase 9 [K02211; EC 2.7.11.22, 2.7.11.23]
- Nfkb1 (125341680): nuclear factor NF-kappa-B p105 subunit isoform X1 [K02580]
- Ngfr (125365936): tumor necrosis factor receptor superfamily member 16 [K02583]
- Per2 (125350142): period circadian protein 2 [K02633]
- Cd40 (125353853): tumor necrosis factor receptor superfamily member 5 [K03160]
- Traf1 (125347818): TNF receptor-associated factor 1 [K03172]
- Ntrk1 (125360177): high affinity nerve growth factor receptor [K03176; EC 2.7.10.1]
- Etv6 (125342742): LOW QUALITY PROTEIN: transcription factor ETV6 [K03211]
- Polk (125367608): DNA polymerase kappa [K03511; EC 2.7.7.7]
- Pdgfa (125339510): platelet-derived growth factor subunit A isoform X1 [K04359]
- Elk4 (125359378): ETS domain-containing protein Elk-4 isoform X1 [K04376]
- Myc (125360808): myc proto-oncogene protein [K04377]
- Il1r2 (125356835): interleukin-1 receptor type 2 [K04387]
- Tgfbr2 (125353128): TGF-beta receptor type-2 isoform X1 [K04388; EC 2.7.11.30]
- Cd14 (125340095): monocyte differentiation antigen CD14 [K04391]
- Gadd45g (125346769): growth arrest and DNA damage-inducible protein GADD45 gamma [K04402]
- Gadd45b (125348658): growth arrest and DNA damage-inducible protein GADD45 beta [K04402]
- Gadd45a (125355283): growth arrest and DNA damage-inducible protein GADD45 alpha [K04402]
- Tp53 (125365886): cellular tumor antigen p53 [K04451]
- Ddit3 (125362282): DNA damage-inducible transcript 3 protein [K04452]
- Max (125363063): protein max isoform X1 [K04453]
- Mef2c (125340026): myocyte-specific enhancer factor 2C isoform X1 [K04454]
- Bcl2l1 (125353354): bcl-2-like protein 1 isoform X1 [K04570]
- Ncor1 (125366192): nuclear receptor corepressor 1 isoform X1 [K04650]
- Smad1 (125341415): mothers against decapentaplegic homolog 1 [K04676]
- Sp1 (125364008): transcription factor Sp1 isoform X1 [K04684]
- Atm (125349550): serine-protein kinase ATM isoform X1 [K04728; EC 2.7.11.1]
- Rela (125361933): transcription factor p65 isoform X1 [K04735]
- Il2rb (125353753): interleukin-2 receptor subunit beta [K05069]
- Igf1r (125368530): insulin-like growth factor 1 receptor isoform X1 [K05087; EC 2.7.10.1]
- Csf1r (125340058): macrophage colony-stimulating factor 1 receptor [K05090; EC 2.7.10.1]
- Flt3 (125348391): receptor-type tyrosine-protein kinase FLT3 isoform X1 [K05092; EC 2.7.10.1]
- 125344151: FMS-like tyrosine kinase 1 [K05096; EC 2.7.10.1]
- Flt1 (125348386): vascular endothelial growth factor receptor 1 isoform X1 [K05096; EC 2.7.10.1]
- Met (125347055): hepatocyte growth factor receptor isoform X1 [K05099; EC 2.7.10.1]
- Gria3 (125343874): glutamate receptor 3 isoform X1 [K05199]
- 125339519: defensin, alpha [K05230]
- Cd86 (125351090): T-lymphocyte activation antigen CD86 [K05413]
- Csf2 (125342101): granulocyte-macrophage colony-stimulating factor [K05427]
- Igf1 (125359379): insulin-like growth factor I isoform X1 [K05459]
- Ptk2 (125360764): focal adhesion kinase 1 isoform X1 [K05725; EC 2.7.10.2]
- Ptcra (125353487): pre T-cell antigen receptor alpha [K06056]
- Hdac1 (125354859): histone deacetylase 1 [K06067; EC 3.5.1.98]
- Hdac2 (125357200): histone deacetylase 2 isoform X1 [K06067; EC 3.5.1.98]
- 125359756: LOW QUALITY PROTEIN: histone deacetylase 2-like [K06067; EC 3.5.1.98]
- 125340317: integrin alpha-M-like [K06461]
- Fcgr1a (125359237): high affinity immunoglobulin gamma Fc receptor I [K06498]
- Prom1 (125364777): prominin-1 [K06532]
- Tspan7 (125343385): tetraspanin-7 [K06571]
- Itgb7 (125364132): integrin beta-7 isoform X1 [K06590]
- Cdkn2c (125355142): cyclin-dependent kinase 4 inhibitor C [K06622]
- Cdkn1b (125342836): cyclin-dependent kinase inhibitor 1B [K06624]
- Cdkn1a (125352645): cyclin-dependent kinase inhibitor 1 [K06625]
- 125339709: LOW QUALITY PROTEIN: cyclin-A2-like [K06627]
- Ccna2 (125341412): cyclin-A2 [K06627]
- Ccna1 (125347890): cyclin-A1 [K06627]
- Mdm2 (125361439): E3 ubiquitin-protein ligase Mdm2 [K06643; EC 2.3.2.27]
- Foxo1 (125348328): forkhead box protein O1 [K07201]
- Hhex (125346272): hematopoietically-expressed homeobox protein HHEX [K08024]
- Runx1 (125351473): runt-related transcription factor 1 isoform X1 [K08367]
- Rxra (125350952): LOW QUALITY PROTEIN: retinoic acid receptor RXR-alpha [K08524]
- Rxrb (125352712): retinoic acid receptor RXR-beta isoform X1 [K08525]
- Rxrg (125359173): retinoic acid receptor RXR-gamma isoform X1 [K08526]
- Rara (125365475): retinoic acid receptor alpha isoform X1 [K08527]
- Pparg (125358817): LOW QUALITY PROTEIN: peroxisome proliferator-activated receptor gamma [K08530]
- Nr4a3 (125345942): nuclear receptor subfamily 4 group A member 3 [K08559]
- Cdk14 (125346986): cyclin-dependent kinase 14 [K08821; EC 2.7.11.22]
- Bmp2k (125364876): BMP2 inducible kinase [K08854; EC 2.7.11.1]
- Maf (125358156): transcription factor Maf [K09035]
- Atf1 (125364845): cyclic AMP-dependent transcription factor ATF-1 isoform X1 [K09053]
- Cebpa (125338679): LOW QUALITY PROTEIN: CCAAT/enhancer-binding protein alpha [K09055]
- Tcf3 (125348488): transcription factor E2-alpha isoform X1 [K09063]
- Tfe3 (125343304): transcription factor E3 isoform X1 [K09105]
- 125342939: N-myc proto-oncogene protein-like [K09109]
- Mycn (125356937): N-myc proto-oncogene protein [K09109]
- Kmt2a (125349620): histone-lysine N-methyltransferase 2A isoform X1 [K09186; EC 2.1.1.354]
- Wt1 (125361232): Wilms tumor protein isoform X1 [K09234]
- Rel (125356416): proto-oncogene c-Rel isoform X1 [K09254]
- Runx2 (125352523): LOW QUALITY PROTEIN: runt-related transcription factor 2 [K09278]
- Hmga2 (125361641): high mobility group protein HMGI-C [K09283]
- Pax8 (125356089): paired box protein Pax-8 isoform X1 [K09293]
- Zeb1 (125367201): zinc finger E-box-binding homeobox 1 isoform X1 [K09299]
- Tlx1 (125342867): T-cell leukemia homeobox protein 1 [K09340]
- Pbx1 (125359649): pre-B-cell leukemia transcription factor 1 isoform X1 [K09355]
- Pax3 (125349896): paired box protein Pax-3 isoform X1 [K09381]
- Pax7 (125354228): LOW QUALITY PROTEIN: paired box protein Pax-7 [K09381]
- Pax5 (125342297): paired box protein Pax-5 isoform X1 [K09383]
- Etv1 (125346860): ETS translocation variant 1 isoform X1 [K09431]
- Erg (125351453): transcriptional regulator ERG isoform X1 [K09435]
- Fli1 (125349485): Friend leukemia integration 1 transcription factor [K09436]
- Fev (125349899): LOW QUALITY PROTEIN: protein FEV [K09437]
- Spi1 (125362209): transcription factor PU.1 isoform X1 [K09438]
- Mitf (125358743): microphthalmia-associated transcription factor isoform X1 [K09455]
- 125345003: transmembrane protease serine 2 [K09633; EC 3.4.21.122]
- Tmprss2 (125351440): transmembrane protease serine 2 [K09633; EC 3.4.21.122]
- Cxcl8 (125365001): interleukin-8 [K10030]
- Cebpb (125345220): CCAAT/enhancer-binding protein beta [K10048]
- Runx1t1 (125360994): protein CBFA2T1 isoform X1 [K10053]
- Pml (125338693): protein PML isoform X1 [K10054; EC 2.3.2.-]
- Zbtb16 (125349586): zinc finger and BTB domain-containing protein 16 [K10055]
- Jup (125365560): junction plakoglobin [K10056]
- Igfbp3 (125346639): insulin-like growth factor-binding protein 3 [K10138]
- Ddb2 (125362234): DNA damage-binding protein 2 isoform X1 [K10140]
- Zbtb17 (125354615): zinc finger and BTB domain-containing protein 17 isoform X1 [K10500]
- 125366055: myeloperoxidase-like [K10789; EC 1.11.2.2]
- Mpo (125366110): myeloperoxidase [K10789; EC 1.11.2.2]
- 125343277: histone H3.3A-like [K11253]
- 125344509: histone H3.3A [K11253]
- 125346345: histone H3.3A-like [K11253]
- 125350057: histone H3.3C-like [K11253]
- 125350671: histone H3.3A-like [K11253]
- 125351196: histone H3.3A-like [K11253]
- 125352218: histone H3.3A-like [K11253]
- 125352893: histone H3 [K11253]
- 125352894: histone H3.1 [K11253]
- 125352895: histone H3 [K11253]
- 125353604: uncharacterized protein LOC125353604 [K11253]
- 125354368: histone H3.3A-like [K11253]
- 125355037: histone H3.3A-like [K11253]
- 125355306: histone H3.3A-like [K11253]
- 125358081: histone H3.3A-like [K11253]
- 125359691: histone H3.3A [K11253]
- 125359754: histone H3-like [K11253]
- 125360073: histone H3 [K11253]
- 125360208: LOW QUALITY PROTEIN: histone H3-like centromeric protein CSE4 [K11253]
- 125360898: histone H3.3A-like [K11253]
- 125365701: histone H3.3A [K11253]
- 125368507: histone H3.3-like [K11253]
- Supt3h (125352524): transcription initiation protein SPT3 homolog isoform X1 [K11313]
- Nsd2 (125365040): histone-lysine N-methyltransferase NSD2 isoform X1 [K11424; EC 2.1.1.357]
- Dot1l (125348469): histone-lysine N-methyltransferase, H3 lysine-79 specific isoform X1 [K11427; EC 2.1.1.360]
- Kdm6a (125344129): lysine-specific demethylase 6A isoform X1 [K11447; EC 1.14.11.68]
- 125344545: lysine-specific demethylase 6A-like [K11447; EC 1.14.11.68]
- Jmjd1c (125346367): probable JmjC domain-containing histone demethylation protein 2C isoform X1 [K11449; EC 1.14.11.-]
- Bmi1 (125366841): polycomb complex protein BMI-1 [K11459]
- Sin3a (125368400): LOW QUALITY PROTEIN: paired amphipathic helix protein Sin3a [K11644]
- 125357169: LOW QUALITY PROTEIN: probable ATP-dependent RNA helicase DDX5 [K12823; EC 5.6.2.7]
- Ddx5 (125366534): probable ATP-dependent RNA helicase DDX5 [K12823; EC 5.6.2.7]
- Fus (125340640): RNA-binding protein FUS [K13098]
- Prcc (125359408): proline-rich protein PRCC [K13105]
- Ewsr1 (125349252): RNA-binding protein EWS isoform X1 [K13209]
- Bak1 (125352692): bcl-2 homologous antagonist/killer [K14021]
- Nfkbiz (125351647): NF-kappa-B inhibitor zeta [K14242]
- Taf15 (125365296): TATA-binding protein-associated factor 2N [K14651]
- Men1 (125362356): menin isoform X1 [K14970]
- Aff1 (125364832): LOW QUALITY PROTEIN: AF4/FMR2 family member 1 [K15184]
- Mllt1 (125348566): protein ENL [K15187]
- Mllt3 (125359859): protein AF-9 isoform X1 [K15187]
- Ccnt2 (125350745): cyclin-T2 isoform X1 [K15188]
- Ccnt1 (125365383): cyclin-T1 isoform X1 [K15188]
- Slc45a3 (125359428): solute carrier family 45, member 3 [K15379]
- Arnt2 (125368052): aryl hydrocarbon receptor nuclear translocator 2 isoform X1 [K15589]
- 125368185: LOW QUALITY PROTEIN: aryl hydrocarbon receptor nuclear translocator 2-like [K15589]
- Etv4 (125366378): ETS translocation variant 4 isoform X1 [K15592]
- Etv5 (125351906): ETS translocation variant 5 [K15593]
- Lyl1 (125348834): protein lyl-1 [K15604]
- Klf3 (125364390): Krueppel-like factor 3 isoform X1 [K15605]
- Tlx3 (125341986): T-cell leukemia homeobox protein 3 [K15607]
- Pbx3 (125349060): pre-B-cell leukemia transcription factor 3 isoform X1 [K15610]
- Lmo2 (125361424): rhombotin-2 isoform X1 [K15612]
- Meis1 (125356269): homeobox protein Meis1 isoform X1 [K15613]
- Six1 (125363090): homeobox protein SIX1 [K15614]
- Six4 (125363086): homeobox protein SIX4 isoform X1 [K15615]
- Eya1 (125360838): eyes absent homolog 1 [K15616; EC 3.1.3.48]
- Ldb1 (125346129): LIM domain-binding protein 1 isoform X1 [K15617]
- Bcl6 (125351889): B-cell lymphoma 6 protein [K15618]
- Spint1 (125340821): Kunitz-type protease inhibitor 1 [K15619]
- Baiap3 (125340861): BAI1-associated protein 3 [K15621]
- Mlf1 (125352026): myeloid leukemia factor 1 [K15622]
- Ss18l1 (125353939): calcium-responsive transactivator isoform X1 [K15623]
- Ss18 (125363808): protein SSXT isoform X1 [K15623]
- 125343130: protein SSX [K15624]
- Nupr1 (125340732): nuclear protein 1 [K15626]
- Aspscr1 (125365135): tether containing UBX domain for GLUT4 [K15627]
- Birc2 (125349685): baculoviral IAP repeat-containing protein 2 isoform X1 [K16060]
- 125346790: homeobox protein Hox-A10 isoform X1 [K17443]
- Id2 (125356753): DNA-binding protein inhibitor ID-2 [K17693]
- Dusp6 (125360527): dual specificity protein phosphatase 6 [K21946; EC 3.1.3.16, 3.1.3.48]
- Hoxa11 (125346786): homeobox protein Hox-A11 [K21951]
- Bcl11b (125363252): LOW QUALITY PROTEIN: B-cell lymphoma/leukemia 11B [K22046]

The pathway described above: Transcriptional misregulation in cancer - Perognathus longimembris pacificus (Pacific pocket mouse)
KEGG pathway plop05202
Class: Human Diseases > Cancer: overview
